Malonyl-CoA biosynthesis in Aspergillus fijiensis CBS 313.89

Class: Lipid metabolism. Proteins placed by automatic annotation (unreviewed entries).

Sub-pathway: malonyl-CoA from acetyl-CoA
Step 1 of 1: biotin carboxylase (EC 6.3.4.14); acetyl-CoA carboxylase (EC 6.4.1.2). Genes: BO72DRAFT_176401 (A0A8G1W3L1)
  N(6)-biotinyl-L-lysyl-[protein] + hydrogencarbonate + ATP = N(6)-carboxybiotinyl-L-lysyl-[protein] + ADP + phosphate + H(+) [RHEA:13501]
  hydrogencarbonate + acetyl-CoA + ATP = malonyl-CoA + ADP + phosphate + H(+) [RHEA:11308]

Not placed at a step:
Other members. Genes: BO72DRAFT_465267 (A0A8G1S2L8)
